Organism: Bacteriovorax stolpii. Proteins placed by automatic annotation (unreviewed entries).

Sub-pathway: 5,6,7,8-tetrahydrofolate from 7,8-dihydrofolate
Step 1 of 1: dihydrofolate reductase (EC 1.5.1.3). Genes: C0V70_09240 (A0A2K9NXF0)
  (6S)-5,6,7,8-tetrahydrofolate + NADP(+) = 7,8-dihydrofolate + NADPH + H(+) [RHEA:15009]

Not placed at a step:
Other members. Genes: folK (C0V70_18570, A0A2K9NX41)

Pathway: tetrahydrofolate biosynthesis (cofactor biosynthesis) in Bacteriovorax stolpii.
